Regulon: LOC103837736 targets (part 1 of 2)
Species: Brassica rapa
Database: PlantRegMap

Genes with the motif in their promoter (2978):
LOC103827505, LOC103827508, LOC103827515, LOC103827526, LOC103827533, LOC103827541, LOC103827543, LOC103827555, LOC103827573, LOC103827592, LOC103827597, LOC103827600, LOC103827616, LOC103827626, LOC103827638, LOC103827656, LOC103827676, LOC103827745, LOC103827810, LOC103827837, LOC103827874, LOC103827885, LOC103827924, LOC103827938, LOC103827950,
LOC103827954, LOC103827958, LOC103827977, LOC103827987, LOC103828023, LOC103828025, LOC103828034, LOC103828051, LOC103828077, LOC103828093, LOC103828105, LOC103828109, LOC103828113, LOC103828120, LOC103828137, LOC103828147, LOC103828148, LOC103828169, LOC103828172, LOC103828188, LOC103828213, LOC103828233, LOC103828241, LOC103828266, LOC103828321,
LOC103828324, LOC103828346, LOC103828365, LOC103828378, LOC103828391, LOC103828393, LOC103828434, LOC103828477, LOC103828485, LOC103828498, LOC103828538, LOC103828547, LOC103828548, LOC103828555, LOC103828556, LOC103828558, LOC103828565, LOC103828577, LOC103828592, LOC103828635, LOC103828653, LOC103828657, LOC103828727, LOC103828733, LOC103828748,
LOC103828805, LOC103828817, LOC103828824, LOC103828829, LOC103828837, LOC103828838, LOC103828868, LOC103828873, LOC103828885, LOC103828898, LOC103828914, LOC103828928, LOC103828929, LOC103828930, LOC103828961, LOC103828962, LOC103828964, LOC103828995, LOC103829004, LOC103829007, LOC103829063, LOC103829068, LOC103829075, LOC103829085, LOC103829116,
LOC103829125, LOC103829148, LOC103829151, LOC103829164, LOC103829196, LOC103829272, LOC103829309, LOC103829320, LOC103829334, LOC103829368, LOC103829377, LOC103829381, LOC103829398, LOC103829425, LOC103829432, LOC103829453, LOC103829454, LOC103829455, LOC103829456, LOC103829467, LOC103829517, LOC103829522, LOC103829527, LOC103829537, LOC103829546,
LOC103829597, LOC103829603, LOC103829642, LOC103829648, LOC103829650, LOC103829668, LOC103829670, LOC103829718, LOC103829790, LOC103829799, LOC103829820, LOC103829825, LOC103829828, LOC103829841, LOC103829876, LOC103829890, LOC103829903, LOC103829933, LOC103829941, LOC103829942, LOC103829958, LOC103829989, LOC103830015, LOC103830032, LOC103830044,
LOC103830064, LOC103830093, LOC103830119, LOC103830124, LOC103830144, LOC103830146, LOC103830147, LOC103830171, LOC103830172, LOC103830175, LOC103830178, LOC103830179, LOC103830196, LOC103830210, LOC103830254, LOC103830261, LOC103830270, LOC103830271, LOC103830281, LOC103830284, LOC103830295, LOC103830329, LOC103830330, LOC103830344, LOC103830367,
LOC103830370, LOC103830372, LOC103830382, LOC103830395, LOC103830397, LOC103830398, LOC103830399, LOC103830400, LOC103830438, LOC103830447, LOC103830448, LOC103830450, LOC103830492, LOC103830560, LOC103830590, LOC103830618, LOC103830654, LOC103830659, LOC103830685, LOC103830704, LOC103830713, LOC103830735, LOC103830755, LOC103830759, LOC103830761,
LOC103830762, LOC103830773, LOC103830800, LOC103830808, LOC103830828, LOC103830844, LOC103830876, LOC103830888, LOC103830938, LOC103830979, LOC103830982, LOC103830986, LOC103830987, LOC103831004, LOC103831018, LOC103831045, LOC103831046, LOC103831052, LOC103831053, LOC103831065, LOC103831078, LOC103831094, LOC103831113, LOC103831116, LOC103831147,
LOC103831150, LOC103831258, LOC103831287, LOC103831316, LOC103831341, LOC103831350, LOC103831396, LOC103831402, LOC103831493, LOC103831504, LOC103831514, LOC103831542, LOC103831544, LOC103831560, LOC103831562, LOC103831575, LOC103831576, LOC103831595, LOC103831609, LOC103831639, LOC103831648, LOC103831658, LOC103831677, LOC103831682, LOC103831683,
LOC103831694, LOC103831697, LOC103831704, LOC103831756, LOC103831764, LOC103831780, LOC103831803, LOC103831819, LOC103831830, LOC103831841, LOC103831849, LOC103831863, LOC103831868, LOC103831892, LOC103831895, LOC103831909, LOC103831911, LOC103831918, LOC103831923, LOC103831925, LOC103831950, LOC103831959, LOC103831997, LOC103832004, LOC103832013,
LOC103832018, LOC103832046, LOC103832058, LOC103832059, LOC103832060, LOC103832065, LOC103832088, LOC103832101, LOC103832102, LOC103832104, LOC103832135, LOC103832148, LOC103832165, LOC103832167, LOC103832170, LOC103832186, LOC103832189, LOC103832205, LOC103832213, LOC103832215, LOC103832225, LOC103832234, LOC103832246, LOC103832258, LOC103832276,
LOC103832299, LOC103832310, LOC103832342, LOC103832345, LOC103832347, LOC103832350, LOC103832352, LOC103832353, LOC103832354, LOC103832368, LOC103832374, LOC103832384, LOC103832397, LOC103832444, LOC103832455, LOC103832474, LOC103832499, LOC103832510, LOC103832511, LOC103832521, LOC103832540, LOC103832563, LOC103832566, LOC103832579, LOC103832591,
LOC103832595, LOC103832687, LOC103832712, LOC103832720, LOC103832772, LOC103832789, LOC103832794, LOC103832804, LOC103832807, LOC103832835, LOC103832839, LOC103832847, LOC103832871, LOC103832873, LOC103832882, LOC103832887, LOC103832970, LOC103833073, LOC103833076, LOC103833088, LOC103833094, LOC103833109, LOC103833122, LOC103833148, LOC103833149,
LOC103833159, LOC103833166, LOC103833168, LOC103833187, LOC103833190, LOC103833216, LOC103833218, LOC103833282, LOC103833304, LOC103833310, LOC103833338, LOC103833340, LOC103833386, LOC103833388, LOC103833399, LOC103833400, LOC103833405, LOC103833413, LOC103833420, LOC103833450, LOC103833481, LOC103833497, LOC103833503, LOC103833541, LOC103833543,
LOC103833553, LOC103833554, LOC103833566, LOC103833588, LOC103833616, LOC103833650, LOC103833667, LOC103833699, LOC103833726, LOC103833731, LOC103833739, LOC103833745, LOC103833810, LOC103833828, LOC103833851, LOC103833891, LOC103833892, LOC103833896, LOC103833912, LOC103833928, LOC103833936, LOC103833948, LOC103833957, LOC103833973, LOC103833979,
LOC103833989, LOC103833994, LOC103834019, LOC103834031, LOC103834039, LOC103834062, LOC103834075, LOC103834093, LOC103834099, LOC103834101, LOC103834105, LOC103834111, LOC103834112, LOC103834121, LOC103834128, LOC103834135, LOC103834142, LOC103834156, LOC103834192, LOC103834211, LOC103834253, LOC103834277, LOC103834331, LOC103834366, LOC103834395,
LOC103834426, LOC103834428, LOC103834439, LOC103834440, LOC103834441, LOC103834505, LOC103834517, LOC103834543, LOC103834566, LOC103834585, LOC103834588, LOC103834647, LOC103834650, LOC103834664, LOC103834680, LOC103834700, LOC103834701, LOC103834752, LOC103834753, LOC103834778, LOC103834789, LOC103834790, LOC103834791, LOC103834829, LOC103834842,
LOC103834853, LOC103834858, LOC103834865, LOC103834884, LOC103834918, LOC103834960, LOC103834992, LOC103835047, LOC103835057, LOC103835101, LOC103835132, LOC103835147, LOC103835161, LOC103835170, LOC103835171, LOC103835172, LOC103835177, LOC103835208, LOC103835209, LOC103835235, LOC103835238, LOC103835242, LOC103835262, LOC103835267, LOC103835288,
LOC103835303, LOC103835311, LOC103835314, LOC103835316, LOC103835322, LOC103835351, LOC103835366, LOC103835386, LOC103835398, LOC103835468, LOC103835470, LOC103835471, LOC103835476, LOC103835478, LOC103835505, LOC103835511, LOC103835524, LOC103835526, LOC103835558, LOC103835588, LOC103835676, LOC103835690, LOC103835733, LOC103835739, LOC103835740,
LOC103835742, LOC103835765, LOC103835791, LOC103835796, LOC103835800, LOC103835812, LOC103835821, LOC103835831, LOC103835836, LOC103835844, LOC103835853, LOC103835865, LOC103835868, LOC103835875, LOC103835899, LOC103835901, LOC103835917, LOC103835952, LOC103835971, LOC103835974, LOC103836027, LOC103836029, LOC103836036, LOC103836037, LOC103836038,
LOC103836044, LOC103836045, LOC103836051, LOC103836086, LOC103836144, LOC103836163, LOC103836184, LOC103836198, LOC103836219, LOC103836234, LOC103836259, LOC103836333, LOC103836394, LOC103836400, LOC103836401, LOC103836414, LOC103836416, LOC103836441, LOC103836454, LOC103836455, LOC103836481, LOC103836494, LOC103836506, LOC103836508, LOC103836512,
LOC103836514, LOC103836547, LOC103836552, LOC103836567, LOC103836574, LOC103836609, LOC103836629, LOC103836638, LOC103836669, LOC103836672, LOC103836686, LOC103836697, LOC103836703, LOC103836707, LOC103836716, LOC103836718, LOC103836719, LOC103836739, LOC103836788, LOC103836841, LOC103836844, LOC103836876, LOC103836878, LOC103836897, LOC103836907,
LOC103836910, LOC103836928, LOC103836932, LOC103836946, LOC103836952, LOC103836957, LOC103836958, LOC103836968, LOC103837013, LOC103837016, LOC103837031, LOC103837052, LOC103837077, LOC103837106, LOC103837117, LOC103837122, LOC103837142, LOC103837169, LOC103837186, LOC103837187, LOC103837192, LOC103837216, LOC103837268, LOC103837277, LOC103837279,
LOC103837290, LOC103837310, LOC103837332, LOC103837365, LOC103837367, LOC103837369, LOC103837370, LOC103837377, LOC103837378, LOC103837391, LOC103837399, LOC103837413, LOC103837434, LOC103837477, LOC103837485, LOC103837488, LOC103837511, LOC103837525, LOC103837530, LOC103837569, LOC103837571, LOC103837581, LOC103837585, LOC103837601, LOC103837602,
LOC103837603, LOC103837606, LOC103837610, LOC103837613, LOC103837662, LOC103837667, LOC103837669, LOC103837670, LOC103837735, LOC103837738, LOC103837776, LOC103837787, LOC103837803, LOC103837868, LOC103837871, LOC103837876, LOC103837904, LOC103837936, LOC103837937, LOC103837950, LOC103837970, LOC103838005, LOC103838010, LOC103838059, LOC103838115,
LOC103838116, LOC103838144, LOC103838155, LOC103838200, LOC103838203, LOC103838204, LOC103838210, LOC103838212, LOC103838223, LOC103838240, LOC103838290, LOC103838294, LOC103838295, LOC103838297, LOC103838299, LOC103838300, LOC103838305, LOC103838310, LOC103838335, LOC103838340, LOC103838349, LOC103838351, LOC103838370, LOC103838394, LOC103838449,
LOC103838465, LOC103838502, LOC103838511, LOC103838559, LOC103838572, LOC103838606, LOC103838647, LOC103838652, LOC103838671, LOC103838718, LOC103838719, LOC103838763, LOC103838774, LOC103838810, LOC103838812, LOC103838831, LOC103838853, LOC103838854, LOC103838856, LOC103838898, LOC103838930, LOC103838946, LOC103838959, LOC103839009, LOC103839024,
LOC103839029, LOC103839039, LOC103839040, LOC103839051, LOC103839067, LOC103839068, LOC103839075, LOC103839090, LOC103839096, LOC103839108, LOC103839113, LOC103839127, LOC103839141, LOC103839145, LOC103839161, LOC103839169, LOC103839174, LOC103839194, LOC103839198, LOC103839241, LOC103839260, LOC103839261, LOC103839262, LOC103839325, LOC103839370,
LOC103839449, LOC103839464, LOC103839494, LOC103839501, LOC103839511, LOC103839512, LOC103839555, LOC103839604, LOC103839619, LOC103839629, LOC103839639, LOC103839661, LOC103839680, LOC103839709, LOC103839718, LOC103839722, LOC103839723, LOC103839746, LOC103839780, LOC103839794, LOC103839813, LOC103839896, LOC103839903, LOC103839979, LOC103840013,
LOC103840067, LOC103840106, LOC103840119, LOC103840132, LOC103840138, LOC103840142, LOC103840154, LOC103840181, LOC103840238, LOC103840374, LOC103840392, LOC103840404, LOC103840431, LOC103840453, LOC103840480, LOC103840482, LOC103840485, LOC103840487, LOC103840509, LOC103840580, LOC103840585, LOC103840598, LOC103840618, LOC103840620, LOC103840631,
LOC103840632, LOC103840670, LOC103840678, LOC103840688, LOC103840715, LOC103840729, LOC103840737, LOC103840772, LOC103840796, LOC103840799, LOC103840802, LOC103840805, LOC103840810, LOC103840828, LOC103840846, LOC103840913, LOC103840922, LOC103840945, LOC103840970, LOC103840971, LOC103840977, LOC103840978, LOC103840990, LOC103841026, LOC103841052,
LOC103841053, LOC103841059, LOC103841070, LOC103841073, LOC103841075, LOC103841104, LOC103841116, LOC103841119, LOC103841125, LOC103841150, LOC103841160, LOC103841161, LOC103841175, LOC103841199, LOC103841216, LOC103841232, LOC103841233, LOC103841248, LOC103841283, LOC103841286, LOC103841287, LOC103841308, LOC103841319, LOC103841323, LOC103841326,
LOC103841346, LOC103841367, LOC103841396, LOC103841412, LOC103841421, LOC103841462, LOC103841472, LOC103841501, LOC103841507, LOC103841554, LOC103841567, LOC103841572, LOC103841579, LOC103841582, LOC103841587, LOC103841652, LOC103841661, LOC103841665, LOC103841666, LOC103841670, LOC103841689, LOC103841699, LOC103841711, LOC103841730, LOC103841731,
LOC103841739, LOC103841740, LOC103841767, LOC103841801, LOC103841818, LOC103841829, LOC103841899, LOC103841916, LOC103841927, LOC103841933, LOC103841935, LOC103841940, LOC103841948, LOC103841960, LOC103841986, LOC103841994, LOC103842031, LOC103842045, LOC103842049, LOC103842054, LOC103842065, LOC103842082, LOC103842088, LOC103842090, LOC103842092,
LOC103842098, LOC103842112, LOC103842129, LOC103842144, LOC103842148, LOC103842151, LOC103842166, LOC103842175, LOC103842177, LOC103842178, LOC103842199, LOC103842200, LOC103842224, LOC103842244, LOC103842255, LOC103842257, LOC103842269, LOC103842281, LOC103842298, LOC103842304, LOC103842306, LOC103842315, LOC103842324, LOC103842355, LOC103842361,
LOC103842365, LOC103842374, LOC103842429, LOC103842441, LOC103842444, LOC103842445, LOC103842454, LOC103842455, LOC103842458, LOC103842477, LOC103842508, LOC103842514, LOC103842525, LOC103842537, LOC103842541, LOC103842559, LOC103842575, LOC103842588, LOC103842616, LOC103842641, LOC103842676, LOC103842686, LOC103842689, LOC103842698, LOC103842707,
LOC103842730, LOC103842759, LOC103842762, LOC103842798, LOC103842799, LOC103842803, LOC103842809, LOC103842822, LOC103842852, LOC103842862, LOC103842872, LOC103842873, LOC103842879, LOC103842896, LOC103842904, LOC103842928, LOC103842961, LOC103842981, LOC103842991, LOC103843002, LOC103843008, LOC103843115, LOC103843121, LOC103843177, LOC103843180,
LOC103843204, LOC103843205, LOC103843209, LOC103843218, LOC103843257, LOC103843266, LOC103843270, LOC103843280, LOC103843355, LOC103843356, LOC103843410, LOC103843424, LOC103843432, LOC103843434, LOC103843464, LOC103843467, LOC103843496, LOC103843500, LOC103843515, LOC103843518, LOC103843528, LOC103843548, LOC103843550, LOC103843557, LOC103843560,
LOC103843588, LOC103843589, LOC103843591, LOC103843593, LOC103843608, LOC103843612, LOC103843633, LOC103843647, LOC103843649, LOC103843671, LOC103843674, LOC103843679, LOC103843684, LOC103843691, LOC103843692, LOC103843732, LOC103843738, LOC103843755, LOC103843775, LOC103843807, LOC103843815, LOC103843816, LOC103843819, LOC103843827, LOC103843828,
LOC103843891, LOC103843913, LOC103843914, LOC103843958, LOC103843961, LOC103843972, LOC103843974, LOC103844014, LOC103844015, LOC103844062, LOC103844063, LOC103844064, LOC103844070, LOC103844091, LOC103844092, LOC103844133, LOC103844138, LOC103844161, LOC103844164, LOC103844178, LOC103844196, LOC103844232, LOC103844258, LOC103844259, LOC103844268,
LOC103844270, LOC103844310, LOC103844323, LOC103844350, LOC103844371, LOC103844378, LOC103844400, LOC103844401, LOC103844426, LOC103844442, LOC103844448, LOC103844463, LOC103844473, LOC103844478, LOC103844488, LOC103844506, LOC103844507, LOC103844558, LOC103844579, LOC103844582, LOC103844587, LOC103844595, LOC103844596, LOC103844602, LOC103844603,
LOC103844604, LOC103844605, LOC103844622, LOC103844644, LOC103844658, LOC103844672, LOC103844673, LOC103844699, LOC103844731, LOC103844756, LOC103844776, LOC103844789, LOC103844794, LOC103844801, LOC103844845, LOC103844868, LOC103844932, LOC103844958, LOC103844976, LOC103844980, LOC103845001, LOC103845003, LOC103845041, LOC103845042, LOC103845047,
LOC103845071, LOC103845095, LOC103845106, LOC103845111, LOC103845117, LOC103845143, LOC103845166, LOC103845179, LOC103845183, LOC103845185, LOC103845195, LOC103845218, LOC103845221, LOC103845226, LOC103845230, LOC103845241, LOC103845247, LOC103845248, LOC103845250, LOC103845252, LOC103845253, LOC103845260, LOC103845271, LOC103845276, LOC103845310,
LOC103845311, LOC103845312, LOC103845332, LOC103845333, LOC103845343, LOC103845384, LOC103845395, LOC103845414, LOC103845415, LOC103845416, LOC103845434, LOC103845439, LOC103845442, LOC103845444, LOC103845446, LOC103845461, LOC103845474, LOC103845525, LOC103845540, LOC103845559, LOC103845608, LOC103845615, LOC103845616, LOC103845618, LOC103845623,
LOC103845630, LOC103845645, LOC103845657, LOC103845685, LOC103845700, LOC103845706, LOC103845707, LOC103845712, LOC103845721, LOC103845753, LOC103845779, LOC103845788, LOC103845791, LOC103845801, LOC103845810, LOC103845836, LOC103845855, LOC103845867, LOC103845875, LOC103845888, LOC103845891, LOC103845911, LOC103845922, LOC103845944, LOC103845954,
LOC103845968, LOC103845975, LOC103846013, LOC103846018, LOC103846022, LOC103846034, LOC103846035, LOC103846080, LOC103846109, LOC103846115, LOC103846119, LOC103846168, LOC103846192, LOC103846208, LOC103846231, LOC103846233, LOC103846234, LOC103846258, LOC103846270, LOC103846285, LOC103846289, LOC103846293, LOC103846309, LOC103846367, LOC103846374,
LOC103846389, LOC103846390, LOC103846395, LOC103846400, LOC103846403, LOC103846430, LOC103846463, LOC103846468, LOC103846490, LOC103846498, LOC103846511, LOC103846520, LOC103846523, LOC103846524, LOC103846533, LOC103846534, LOC103846579, LOC103846584, LOC103846587, LOC103846607, LOC103846641, LOC103846643, LOC103846648, LOC103846676, LOC103846694,
LOC103846695, LOC103846739, LOC103846753, LOC103846785, LOC103846822, LOC103846843, LOC103846844, LOC103846856, LOC103846873, LOC103846891, LOC103846892, LOC103846904, LOC103846906, LOC103846909, LOC103846943, LOC103846968, LOC103846980, LOC103847008, LOC103847013, LOC103847030, LOC103847040, LOC103847051, LOC103847055, LOC103847073, LOC103847083,
LOC103847085, LOC103847086, LOC103847087, LOC103847088, LOC103847119, LOC103847133, LOC103847138, LOC103847139, LOC103847173, LOC103847175, LOC103847182, LOC103847184, LOC103847201, LOC103847203, LOC103847204, LOC103847205, LOC103847210, LOC103847225, LOC103847227, LOC103847272, LOC103847273, LOC103847280, LOC103847286, LOC103847296, LOC103847307,
LOC103847338, LOC103847360, LOC103847362, LOC103847366, LOC103847417, LOC103847419, LOC103847420, LOC103847442, LOC103847452, LOC103847475, LOC103847483, LOC103847487, LOC103847507, LOC103847515, LOC103847521, LOC103847530, LOC103847541, LOC103847555, LOC103847558, LOC103847575, LOC103847578, LOC103847581, LOC103847586, LOC103847643, LOC103847659,
LOC103847662, LOC103847670, LOC103847671, LOC103847690, LOC103847692, LOC103847713, LOC103847716, LOC103847749, LOC103847761, LOC103847772, LOC103847778, LOC103847837, LOC103847839, LOC103847841, LOC103847891, LOC103847911, LOC103847916, LOC103847926, LOC103847942, LOC103847962, LOC103847963, LOC103847980, LOC103847999, LOC103848008, LOC103848014,
LOC103848033, LOC103848046, LOC103848074, LOC103848094, LOC103848108, LOC103848152, LOC103848172, LOC103848178, LOC103848180, LOC103848195, LOC103848231, LOC103848245, LOC103848257, LOC103848271, LOC103848292, LOC103848330, LOC103848352, LOC103848353, LOC103848381, LOC103848400, LOC103848408, LOC103848423, LOC103848447, LOC103848448, LOC103848455,
LOC103848469, LOC103848498, LOC103848500, LOC103848501, LOC103848523, LOC103848535, LOC103848545, LOC103848569, LOC103848582, LOC103848590, LOC103848610, LOC103848659, LOC103848687, LOC103848701, LOC103848727, LOC103848731, LOC103848773, LOC103848774, LOC103848811, LOC103848816, LOC103848824, LOC103848847, LOC103848862, LOC103848880, LOC103848893,
LOC103848914, LOC103848933, LOC103848934, LOC103848993, LOC103849000, LOC103849031, LOC103849038, LOC103849040, LOC103849057, LOC103849071, LOC103849072, LOC103849095, LOC103849126, LOC103849145, LOC103849146, LOC103849162, LOC103849243, LOC103849253, LOC103849269, LOC103849290, LOC103849298, LOC103849316, LOC103849357, LOC103849359, LOC103849383,
LOC103849386, LOC103849401, LOC103849417, LOC103849421, LOC103849467, LOC103849481, LOC103849483, LOC103849501, LOC103849567, LOC103849615, LOC103849629, LOC103849634, LOC103849640, LOC103849642, LOC103849665, LOC103849684, LOC103849696, LOC103849700, LOC103849727, LOC103849740, LOC103849753, LOC103849768, LOC103849773, LOC103849775, LOC103849793,
LOC103849809, LOC103849810, LOC103849827, LOC103849828, LOC103849829, LOC103849841, LOC103849855, LOC103849859, LOC103849863, LOC103849865, LOC103849949, LOC103849952, LOC103849980, LOC103850040, LOC103850054, LOC103850074, LOC103850077, LOC103850078, LOC103850087, LOC103850096, LOC103850098, LOC103850130, LOC103850139, LOC103850162, LOC103850165,
LOC103850180, LOC103850194, LOC103850233, LOC103850236, LOC103850285, LOC103850296, LOC103850306, LOC103850347, LOC103850349, LOC103850359, LOC103850361, LOC103850377, LOC103850401, LOC103850402, LOC103850406, LOC103850415, LOC103850429, LOC103850436, LOC103850466, LOC103850492, LOC103850513, LOC103850545, LOC103850572, LOC103850575, LOC103850618,
LOC103850620, LOC103850648, LOC103850651, LOC103850687, LOC103850708, LOC103850716, LOC103850721, LOC103850742, LOC103850744, LOC103850769, LOC103850793, LOC103850804, LOC103850821, LOC103850828, LOC103850843, LOC103850862, LOC103850876, LOC103850909, LOC103850911, LOC103850953, LOC103850956, LOC103850961, LOC103850975, LOC103850981, LOC103850985,
LOC103851006, LOC103851023, LOC103851028, LOC103851032, LOC103851069, LOC103851079, LOC103851088, LOC103851096, LOC103851114, LOC103851166, LOC103851183, LOC103851184, LOC103851194, LOC103851196, LOC103851210, LOC103851216, LOC103851269, LOC103851319, LOC103851333, LOC103851385, LOC103851414, LOC103851431, LOC103851455, LOC103851459, LOC103851464
